MapMan bin: Cell cycle organisation > mitosis and meiosis > chromosome segregation > centromere assembly and maintenance > centromere maintenance factor (GIP)
Species: Zostera marina
Database: MapMan bin assignment (PLAZA 5.0)
Identifier: 13.3.2.2.2
Parent bin: Cell cycle organisation > mitosis and meiosis > chromosome segregation > centromere assembly and maintenance

Genes assigned to this bin (1):
- Zosma01g39990
